[NiFe] hydrogenase maturation in Slackia isoflavoniconvertens

Class: Protein modification. Proteins placed by automatic annotation (unreviewed entries).

Member. Genes: hypF (DMP05_05685, A0A3N0IE53)
  C-terminal L-cysteinyl-[HypE protein] + carbamoyl phosphate + ATP + H2O = C-terminal S-carboxamide-L-cysteinyl-[HypE protein] + AMP + phosphate + diphosphate + H(+) [RHEA:55636]
